Pathway: Nicotinate and nicotinamide metabolism - Halopseudomonas pelagia
KEGG pathway hpeg00760
Organism: Halopseudomonas pelagia (Prokaryotes > Bacteria > other Gammaproteobacteria > Halopseudomonas)
Genes are placed on KEGG's reference pathway by orthology. The organism may not use every step.
Class: Metabolism > Metabolism of cofactors and vitamins

NAD biosynthesis, aspartate => quinolinate => NAD (module M00115, partly present):
Step 1: L-Aspartate => Iminoaspartate. L-Aspartate + Oxygen <=> Iminoaspartate + Hydrogen peroxide (R00481, EC 1.4.3.16). Catalysed by L-aspartate oxidase: EAO82_06300.
Step 2: Iminoaspartate => Quinolinate. Quinolinate + 2 H2O + Orthophosphate <=> Iminoaspartate + Glycerone phosphate (R04292, EC 2.5.1.72). Catalysed by quinolinate synthase: nadA (EAO82_07620).
Step 3: Quinolinate => Nicotinate D-ribonucleotide. Nicotinate D-ribonucleotide + Diphosphate + CO2 <=> Quinolinate + 5-Phospho-alpha-D-ribose 1-diphosphate (R03348, EC 2.4.2.19). Catalysed by nicotinate-nucleotide pyrophosphorylase (carboxylating): EAO82_06755.
Step 4: Nicotinate D-ribonucleotide <=> Deamino-NAD+. Reaction R03005. No gene is listed for this step.
Step 5: Deamino-NAD+ => NAD+. ATP + Deamino-NAD+ + Ammonia <=> AMP + Diphosphate + NAD+ (R00189, EC 6.3.1.5). Catalysed by NAD+ synthase: EAO82_10015.

Further reactions:
Succinate semialdehyde => Succinate. Succinate semialdehyde + NAD+ + H2O <=> Succinate + NADH + H+ (R00713, EC 1.2.1.16). Catalysed by succinate-semialdehyde dehydrogenase / glutarate-semialdehyde dehydrogenase: EAO82_06140, EAO82_10260, EAO82_00075.
Succinate semialdehyde => Succinate. Succinate semialdehyde + NADP+ + H2O <=> Succinate + NADPH + H+ (R00714, EC 1.2.1.16, 1.2.1.79). Catalysed by succinate-semialdehyde dehydrogenase / glutarate-semialdehyde dehydrogenase: EAO82_06140, EAO82_10260, EAO82_00075.
Nicotinate D-ribonucleotide => Nicotinate D-ribonucleoside. Nicotinate D-ribonucleotide + H2O <=> Nicotinate D-ribonucleoside + Orthophosphate (R03346, EC 3.1.3.5). Catalysed by 5'-nucleotidase: EAO82_14715; 5'/3'-nucleotidase: surE (EAO82_15980), surE (EAO82_16505); 5'-nucleotidase / UDP-sugar diphosphatase: EAO82_11100.
Deamino-NAD+ => Nicotinate D-ribonucleotide. Deamino-NAD+ + H2O <=> AMP + Nicotinate D-ribonucleotide (R03004, EC 3.6.1.22, 3.6.1.9). Catalysed by NAD+ diphosphatase: EAO82_14525; nucleoside triphosphate diphosphatase: EAO82_06390.
NAD+ => Nicotinamide D-ribonucleotide. NAD+ + H2O <=> AMP + Nicotinamide D-ribonucleotide (R00103, EC 3.6.1.22, 3.6.1.9). Catalysed by NAD+ diphosphatase: EAO82_14525; nucleoside triphosphate diphosphatase: EAO82_06390.
NAD+ => NADP+. ATP + NAD+ <=> ADP + NADP+ (R00104, EC 2.7.1.23). Catalysed by NAD+ kinase: EAO82_14905.
NAD+ <=> NADP+. NADPH + NAD+ <=> NADP+ + NADH (R00112, EC 1.6.1.1). Catalysed by NAD(P) transhydrogenase: EAO82_14060.
NAD+ <=> NADP+. NADPH + NAD+ + H+ <=> NADP+ + NADH + H+ (R13176, EC 7.1.1.1). Catalysed by proton-translocating NAD(P)+ transhydrogenase subunit alpha: EAO82_13175, EAO82_13180; proton-translocating NAD(P)+ transhydrogenase subunit beta: EAO82_13170.
Nicotinamide D-ribonucleotide => Nicotinate D-ribonucleotide. Nicotinamide D-ribonucleotide + H2O <=> Nicotinate D-ribonucleotide + Ammonia (R02322, EC 3.5.1.42). Catalysed by nicotinamide-nucleotide amidase: EAO82_06855, EAO82_07925.
Nicotinamide D-ribonucleotide => Nicotinamide-beta-riboside. Nicotinamide D-ribonucleotide + H2O <=> Nicotinamide-beta-riboside + Orthophosphate (R02323, EC 3.1.3.5). Catalysed by 5'-nucleotidase: EAO82_14715; 5'/3'-nucleotidase: surE; 5'-nucleotidase / UDP-sugar diphosphatase: EAO82_11100.
